Tp57577_TGAC_v2_gene23500 targets
Trifolium pratense, PlantRegMap

Method: promoter scan with the factor's binding motif, no further support

Genes with the motif in their promoter (624):
Tp57577_TGAC_v2_gene10203 Tp57577_TGAC_v2_gene10215 Tp57577_TGAC_v2_gene10398 Tp57577_TGAC_v2_gene10407 Tp57577_TGAC_v2_gene10490 Tp57577_TGAC_v2_gene10664 Tp57577_TGAC_v2_gene10690 Tp57577_TGAC_v2_gene10696 Tp57577_TGAC_v2_gene10708 Tp57577_TGAC_v2_gene108 Tp57577_TGAC_v2_gene10828 Tp57577_TGAC_v2_gene10883 Tp57577_TGAC_v2_gene10933 Tp57577_TGAC_v2_gene10964 Tp57577_TGAC_v2_gene11093 Tp57577_TGAC_v2_gene11168 Tp57577_TGAC_v2_gene11187 Tp57577_TGAC_v2_gene11190 Tp57577_TGAC_v2_gene11196 Tp57577_TGAC_v2_gene11225 Tp57577_TGAC_v2_gene11286 Tp57577_TGAC_v2_gene11297 Tp57577_TGAC_v2_gene11313 Tp57577_TGAC_v2_gene11382 Tp57577_TGAC_v2_gene11418
Tp57577_TGAC_v2_gene1144 Tp57577_TGAC_v2_gene11484 Tp57577_TGAC_v2_gene1154 Tp57577_TGAC_v2_gene11551 Tp57577_TGAC_v2_gene11553 Tp57577_TGAC_v2_gene1166 Tp57577_TGAC_v2_gene11725 Tp57577_TGAC_v2_gene11770 Tp57577_TGAC_v2_gene11799 Tp57577_TGAC_v2_gene11846 Tp57577_TGAC_v2_gene1191 Tp57577_TGAC_v2_gene11924 Tp57577_TGAC_v2_gene11927 Tp57577_TGAC_v2_gene11934 Tp57577_TGAC_v2_gene1196 Tp57577_TGAC_v2_gene12170 Tp57577_TGAC_v2_gene12177 Tp57577_TGAC_v2_gene12207 Tp57577_TGAC_v2_gene12242 Tp57577_TGAC_v2_gene12252 Tp57577_TGAC_v2_gene12275 Tp57577_TGAC_v2_gene12423 Tp57577_TGAC_v2_gene12441 Tp57577_TGAC_v2_gene12476 Tp57577_TGAC_v2_gene12485
Tp57577_TGAC_v2_gene12503 Tp57577_TGAC_v2_gene12516 Tp57577_TGAC_v2_gene12546 Tp57577_TGAC_v2_gene12568 Tp57577_TGAC_v2_gene1272 Tp57577_TGAC_v2_gene12733 Tp57577_TGAC_v2_gene12754 Tp57577_TGAC_v2_gene12789 Tp57577_TGAC_v2_gene12820 Tp57577_TGAC_v2_gene12871 Tp57577_TGAC_v2_gene12895 Tp57577_TGAC_v2_gene13069 Tp57577_TGAC_v2_gene13134 Tp57577_TGAC_v2_gene13273 Tp57577_TGAC_v2_gene1330 Tp57577_TGAC_v2_gene13455 Tp57577_TGAC_v2_gene13631 Tp57577_TGAC_v2_gene13658 Tp57577_TGAC_v2_gene13710 Tp57577_TGAC_v2_gene13736 Tp57577_TGAC_v2_gene13876 Tp57577_TGAC_v2_gene14112 Tp57577_TGAC_v2_gene14252 Tp57577_TGAC_v2_gene14327 Tp57577_TGAC_v2_gene1442
Tp57577_TGAC_v2_gene14430 Tp57577_TGAC_v2_gene14521 Tp57577_TGAC_v2_gene14535 Tp57577_TGAC_v2_gene14569 Tp57577_TGAC_v2_gene14595 Tp57577_TGAC_v2_gene14632 Tp57577_TGAC_v2_gene14715 Tp57577_TGAC_v2_gene14765 Tp57577_TGAC_v2_gene14768 Tp57577_TGAC_v2_gene14833 Tp57577_TGAC_v2_gene14933 Tp57577_TGAC_v2_gene15103 Tp57577_TGAC_v2_gene15104 Tp57577_TGAC_v2_gene15112 Tp57577_TGAC_v2_gene15157 Tp57577_TGAC_v2_gene15239 Tp57577_TGAC_v2_gene15245 Tp57577_TGAC_v2_gene1531 Tp57577_TGAC_v2_gene1532 Tp57577_TGAC_v2_gene15332 Tp57577_TGAC_v2_gene15397 Tp57577_TGAC_v2_gene15433 Tp57577_TGAC_v2_gene15435 Tp57577_TGAC_v2_gene15475 Tp57577_TGAC_v2_gene15498
Tp57577_TGAC_v2_gene15542 Tp57577_TGAC_v2_gene15549 Tp57577_TGAC_v2_gene15715 Tp57577_TGAC_v2_gene1575 Tp57577_TGAC_v2_gene15780 Tp57577_TGAC_v2_gene15920 Tp57577_TGAC_v2_gene15974 Tp57577_TGAC_v2_gene15982 Tp57577_TGAC_v2_gene16037 Tp57577_TGAC_v2_gene16069 Tp57577_TGAC_v2_gene16078 Tp57577_TGAC_v2_gene16084 Tp57577_TGAC_v2_gene16221 Tp57577_TGAC_v2_gene16238 Tp57577_TGAC_v2_gene16252 Tp57577_TGAC_v2_gene16378 Tp57577_TGAC_v2_gene16381 Tp57577_TGAC_v2_gene16428 Tp57577_TGAC_v2_gene16446 Tp57577_TGAC_v2_gene1649 Tp57577_TGAC_v2_gene16544 Tp57577_TGAC_v2_gene16563 Tp57577_TGAC_v2_gene166 Tp57577_TGAC_v2_gene16612 Tp57577_TGAC_v2_gene16745
Tp57577_TGAC_v2_gene16752 Tp57577_TGAC_v2_gene16785 Tp57577_TGAC_v2_gene16790 Tp57577_TGAC_v2_gene16801 Tp57577_TGAC_v2_gene16920 Tp57577_TGAC_v2_gene16963 Tp57577_TGAC_v2_gene16969 Tp57577_TGAC_v2_gene17071 Tp57577_TGAC_v2_gene17133 Tp57577_TGAC_v2_gene17137 Tp57577_TGAC_v2_gene17202 Tp57577_TGAC_v2_gene1726 Tp57577_TGAC_v2_gene1727 Tp57577_TGAC_v2_gene17427 Tp57577_TGAC_v2_gene17439 Tp57577_TGAC_v2_gene1751 Tp57577_TGAC_v2_gene17572 Tp57577_TGAC_v2_gene17593 Tp57577_TGAC_v2_gene17608 Tp57577_TGAC_v2_gene17651 Tp57577_TGAC_v2_gene17814 Tp57577_TGAC_v2_gene17819 Tp57577_TGAC_v2_gene17910 Tp57577_TGAC_v2_gene17932 Tp57577_TGAC_v2_gene17946
Tp57577_TGAC_v2_gene18048 Tp57577_TGAC_v2_gene18125 Tp57577_TGAC_v2_gene18137 Tp57577_TGAC_v2_gene1815 Tp57577_TGAC_v2_gene18227 Tp57577_TGAC_v2_gene18278 Tp57577_TGAC_v2_gene1829 Tp57577_TGAC_v2_gene18344 Tp57577_TGAC_v2_gene18406 Tp57577_TGAC_v2_gene18426 Tp57577_TGAC_v2_gene18458 Tp57577_TGAC_v2_gene1849 Tp57577_TGAC_v2_gene18545 Tp57577_TGAC_v2_gene18713 Tp57577_TGAC_v2_gene18804 Tp57577_TGAC_v2_gene18859 Tp57577_TGAC_v2_gene18919 Tp57577_TGAC_v2_gene19059 Tp57577_TGAC_v2_gene1908 Tp57577_TGAC_v2_gene19089 Tp57577_TGAC_v2_gene19122 Tp57577_TGAC_v2_gene1913 Tp57577_TGAC_v2_gene19308 Tp57577_TGAC_v2_gene19315 Tp57577_TGAC_v2_gene19360
Tp57577_TGAC_v2_gene19383 Tp57577_TGAC_v2_gene19670 Tp57577_TGAC_v2_gene19672 Tp57577_TGAC_v2_gene19692 Tp57577_TGAC_v2_gene19784 Tp57577_TGAC_v2_gene19806 Tp57577_TGAC_v2_gene19854 Tp57577_TGAC_v2_gene19955 Tp57577_TGAC_v2_gene20056 Tp57577_TGAC_v2_gene20159 Tp57577_TGAC_v2_gene20249 Tp57577_TGAC_v2_gene20477 Tp57577_TGAC_v2_gene20512 Tp57577_TGAC_v2_gene20532 Tp57577_TGAC_v2_gene20599 Tp57577_TGAC_v2_gene20603 Tp57577_TGAC_v2_gene20615 Tp57577_TGAC_v2_gene20699 Tp57577_TGAC_v2_gene20704 Tp57577_TGAC_v2_gene20779 Tp57577_TGAC_v2_gene20846 Tp57577_TGAC_v2_gene20889 Tp57577_TGAC_v2_gene20916 Tp57577_TGAC_v2_gene21038 Tp57577_TGAC_v2_gene21093
Tp57577_TGAC_v2_gene21169 Tp57577_TGAC_v2_gene21265 Tp57577_TGAC_v2_gene21281 Tp57577_TGAC_v2_gene21294 Tp57577_TGAC_v2_gene21295 Tp57577_TGAC_v2_gene21312 Tp57577_TGAC_v2_gene21335 Tp57577_TGAC_v2_gene2146 Tp57577_TGAC_v2_gene21466 Tp57577_TGAC_v2_gene21523 Tp57577_TGAC_v2_gene21558 Tp57577_TGAC_v2_gene21577 Tp57577_TGAC_v2_gene21603 Tp57577_TGAC_v2_gene21631 Tp57577_TGAC_v2_gene21712 Tp57577_TGAC_v2_gene21718 Tp57577_TGAC_v2_gene21766 Tp57577_TGAC_v2_gene21801 Tp57577_TGAC_v2_gene21831 Tp57577_TGAC_v2_gene21934 Tp57577_TGAC_v2_gene21940 Tp57577_TGAC_v2_gene21952 Tp57577_TGAC_v2_gene21956 Tp57577_TGAC_v2_gene22022 Tp57577_TGAC_v2_gene22089
Tp57577_TGAC_v2_gene22118 Tp57577_TGAC_v2_gene22143 Tp57577_TGAC_v2_gene22236 Tp57577_TGAC_v2_gene22246 Tp57577_TGAC_v2_gene22358 Tp57577_TGAC_v2_gene22413 Tp57577_TGAC_v2_gene22485 Tp57577_TGAC_v2_gene22504 Tp57577_TGAC_v2_gene22508 Tp57577_TGAC_v2_gene2252 Tp57577_TGAC_v2_gene22520 Tp57577_TGAC_v2_gene22551 Tp57577_TGAC_v2_gene22620 Tp57577_TGAC_v2_gene22661 Tp57577_TGAC_v2_gene22761 Tp57577_TGAC_v2_gene22789 Tp57577_TGAC_v2_gene22901 Tp57577_TGAC_v2_gene22970 Tp57577_TGAC_v2_gene22980 Tp57577_TGAC_v2_gene22988 Tp57577_TGAC_v2_gene22992 Tp57577_TGAC_v2_gene2301 Tp57577_TGAC_v2_gene23090 Tp57577_TGAC_v2_gene23188 Tp57577_TGAC_v2_gene23621
Tp57577_TGAC_v2_gene23668 Tp57577_TGAC_v2_gene23764 Tp57577_TGAC_v2_gene23824 Tp57577_TGAC_v2_gene23865 Tp57577_TGAC_v2_gene23872 Tp57577_TGAC_v2_gene23874 Tp57577_TGAC_v2_gene23933 Tp57577_TGAC_v2_gene23992 Tp57577_TGAC_v2_gene24034 Tp57577_TGAC_v2_gene24051 Tp57577_TGAC_v2_gene24075 Tp57577_TGAC_v2_gene24086 Tp57577_TGAC_v2_gene24095 Tp57577_TGAC_v2_gene24105 Tp57577_TGAC_v2_gene24210 Tp57577_TGAC_v2_gene24240 Tp57577_TGAC_v2_gene24289 Tp57577_TGAC_v2_gene24340 Tp57577_TGAC_v2_gene24417 Tp57577_TGAC_v2_gene24483 Tp57577_TGAC_v2_gene245 Tp57577_TGAC_v2_gene24545 Tp57577_TGAC_v2_gene24548 Tp57577_TGAC_v2_gene24619 Tp57577_TGAC_v2_gene24642
Tp57577_TGAC_v2_gene24688 Tp57577_TGAC_v2_gene24770 Tp57577_TGAC_v2_gene24820 Tp57577_TGAC_v2_gene24877 Tp57577_TGAC_v2_gene24965 Tp57577_TGAC_v2_gene2502 Tp57577_TGAC_v2_gene25026 Tp57577_TGAC_v2_gene25050 Tp57577_TGAC_v2_gene25106 Tp57577_TGAC_v2_gene25309 Tp57577_TGAC_v2_gene25462 Tp57577_TGAC_v2_gene2554 Tp57577_TGAC_v2_gene25635 Tp57577_TGAC_v2_gene25639 Tp57577_TGAC_v2_gene25841 Tp57577_TGAC_v2_gene25846 Tp57577_TGAC_v2_gene25849 Tp57577_TGAC_v2_gene26017 Tp57577_TGAC_v2_gene26022 Tp57577_TGAC_v2_gene26030 Tp57577_TGAC_v2_gene26042 Tp57577_TGAC_v2_gene26168 Tp57577_TGAC_v2_gene26286 Tp57577_TGAC_v2_gene26367 Tp57577_TGAC_v2_gene26422
Tp57577_TGAC_v2_gene26451 Tp57577_TGAC_v2_gene26463 Tp57577_TGAC_v2_gene26534 Tp57577_TGAC_v2_gene26652 Tp57577_TGAC_v2_gene26668 Tp57577_TGAC_v2_gene26737 Tp57577_TGAC_v2_gene27170 Tp57577_TGAC_v2_gene27177 Tp57577_TGAC_v2_gene27271 Tp57577_TGAC_v2_gene27274 Tp57577_TGAC_v2_gene27363 Tp57577_TGAC_v2_gene27380 Tp57577_TGAC_v2_gene27746 Tp57577_TGAC_v2_gene27872 Tp57577_TGAC_v2_gene27906 Tp57577_TGAC_v2_gene2796 Tp57577_TGAC_v2_gene28092 Tp57577_TGAC_v2_gene28102 Tp57577_TGAC_v2_gene28150 Tp57577_TGAC_v2_gene28218 Tp57577_TGAC_v2_gene28247 Tp57577_TGAC_v2_gene28249 Tp57577_TGAC_v2_gene28268 Tp57577_TGAC_v2_gene28317 Tp57577_TGAC_v2_gene28502
Tp57577_TGAC_v2_gene28543 Tp57577_TGAC_v2_gene2857 Tp57577_TGAC_v2_gene28573 Tp57577_TGAC_v2_gene28658 Tp57577_TGAC_v2_gene2875 Tp57577_TGAC_v2_gene28773 Tp57577_TGAC_v2_gene28820 Tp57577_TGAC_v2_gene28853 Tp57577_TGAC_v2_gene28903 Tp57577_TGAC_v2_gene28981 Tp57577_TGAC_v2_gene29036 Tp57577_TGAC_v2_gene29069 Tp57577_TGAC_v2_gene29122 Tp57577_TGAC_v2_gene29171 Tp57577_TGAC_v2_gene29203 Tp57577_TGAC_v2_gene29243 Tp57577_TGAC_v2_gene29290 Tp57577_TGAC_v2_gene29339 Tp57577_TGAC_v2_gene29347 Tp57577_TGAC_v2_gene29364 Tp57577_TGAC_v2_gene29430 Tp57577_TGAC_v2_gene29527 Tp57577_TGAC_v2_gene29566 Tp57577_TGAC_v2_gene29619 Tp57577_TGAC_v2_gene29719
Tp57577_TGAC_v2_gene29726 Tp57577_TGAC_v2_gene29754 Tp57577_TGAC_v2_gene29930 Tp57577_TGAC_v2_gene29947 Tp57577_TGAC_v2_gene29966 Tp57577_TGAC_v2_gene3002 Tp57577_TGAC_v2_gene30241 Tp57577_TGAC_v2_gene30274 Tp57577_TGAC_v2_gene30313 Tp57577_TGAC_v2_gene30386 Tp57577_TGAC_v2_gene30501 Tp57577_TGAC_v2_gene30509 Tp57577_TGAC_v2_gene30609 Tp57577_TGAC_v2_gene3066 Tp57577_TGAC_v2_gene30688 Tp57577_TGAC_v2_gene307 Tp57577_TGAC_v2_gene30828 Tp57577_TGAC_v2_gene31027 Tp57577_TGAC_v2_gene31125 Tp57577_TGAC_v2_gene31130 Tp57577_TGAC_v2_gene31427 Tp57577_TGAC_v2_gene31485 Tp57577_TGAC_v2_gene31544 Tp57577_TGAC_v2_gene31689 Tp57577_TGAC_v2_gene31741
Tp57577_TGAC_v2_gene31824 Tp57577_TGAC_v2_gene3183 Tp57577_TGAC_v2_gene31874 Tp57577_TGAC_v2_gene31976 Tp57577_TGAC_v2_gene32 Tp57577_TGAC_v2_gene32000 Tp57577_TGAC_v2_gene32023 Tp57577_TGAC_v2_gene32115 Tp57577_TGAC_v2_gene32180 Tp57577_TGAC_v2_gene32260 Tp57577_TGAC_v2_gene32262 Tp57577_TGAC_v2_gene32315 Tp57577_TGAC_v2_gene32334 Tp57577_TGAC_v2_gene32339 Tp57577_TGAC_v2_gene32357 Tp57577_TGAC_v2_gene32441 Tp57577_TGAC_v2_gene32496 Tp57577_TGAC_v2_gene32542 Tp57577_TGAC_v2_gene32968 Tp57577_TGAC_v2_gene33028 Tp57577_TGAC_v2_gene3313 Tp57577_TGAC_v2_gene33146 Tp57577_TGAC_v2_gene33152 Tp57577_TGAC_v2_gene3323 Tp57577_TGAC_v2_gene3327
Tp57577_TGAC_v2_gene33273 Tp57577_TGAC_v2_gene33287 Tp57577_TGAC_v2_gene33413 Tp57577_TGAC_v2_gene33574 Tp57577_TGAC_v2_gene33602 Tp57577_TGAC_v2_gene33603 Tp57577_TGAC_v2_gene33651 Tp57577_TGAC_v2_gene33692 Tp57577_TGAC_v2_gene33708 Tp57577_TGAC_v2_gene33739 Tp57577_TGAC_v2_gene33849 Tp57577_TGAC_v2_gene33871 Tp57577_TGAC_v2_gene33876 Tp57577_TGAC_v2_gene33882 Tp57577_TGAC_v2_gene33897 Tp57577_TGAC_v2_gene33934 Tp57577_TGAC_v2_gene34051 Tp57577_TGAC_v2_gene34126 Tp57577_TGAC_v2_gene34154 Tp57577_TGAC_v2_gene34156 Tp57577_TGAC_v2_gene34158 Tp57577_TGAC_v2_gene34282 Tp57577_TGAC_v2_gene34493 Tp57577_TGAC_v2_gene34536 Tp57577_TGAC_v2_gene34595
Tp57577_TGAC_v2_gene34657 Tp57577_TGAC_v2_gene3468 Tp57577_TGAC_v2_gene34709 Tp57577_TGAC_v2_gene34820 Tp57577_TGAC_v2_gene34842 Tp57577_TGAC_v2_gene34923 Tp57577_TGAC_v2_gene34960 Tp57577_TGAC_v2_gene35055 Tp57577_TGAC_v2_gene35079 Tp57577_TGAC_v2_gene35155 Tp57577_TGAC_v2_gene35173 Tp57577_TGAC_v2_gene35178 Tp57577_TGAC_v2_gene352 Tp57577_TGAC_v2_gene35281 Tp57577_TGAC_v2_gene353 Tp57577_TGAC_v2_gene35330 Tp57577_TGAC_v2_gene35357 Tp57577_TGAC_v2_gene35489 Tp57577_TGAC_v2_gene35491 Tp57577_TGAC_v2_gene35587 Tp57577_TGAC_v2_gene35724 Tp57577_TGAC_v2_gene35737 Tp57577_TGAC_v2_gene35740 Tp57577_TGAC_v2_gene35817 Tp57577_TGAC_v2_gene35824
Tp57577_TGAC_v2_gene3588 Tp57577_TGAC_v2_gene35928 Tp57577_TGAC_v2_gene35979 Tp57577_TGAC_v2_gene36018 Tp57577_TGAC_v2_gene36159 Tp57577_TGAC_v2_gene36217 Tp57577_TGAC_v2_gene3629 Tp57577_TGAC_v2_gene36377 Tp57577_TGAC_v2_gene36393 Tp57577_TGAC_v2_gene36427 Tp57577_TGAC_v2_gene36541 Tp57577_TGAC_v2_gene36586 Tp57577_TGAC_v2_gene36652 Tp57577_TGAC_v2_gene36655 Tp57577_TGAC_v2_gene36716 Tp57577_TGAC_v2_gene36758 Tp57577_TGAC_v2_gene36846 Tp57577_TGAC_v2_gene369 Tp57577_TGAC_v2_gene37007 Tp57577_TGAC_v2_gene37050 Tp57577_TGAC_v2_gene37064 Tp57577_TGAC_v2_gene37079 Tp57577_TGAC_v2_gene37129 Tp57577_TGAC_v2_gene37209 Tp57577_TGAC_v2_gene37321
Tp57577_TGAC_v2_gene37326 Tp57577_TGAC_v2_gene37341 Tp57577_TGAC_v2_gene37350 Tp57577_TGAC_v2_gene37440 Tp57577_TGAC_v2_gene37742 Tp57577_TGAC_v2_gene37851 Tp57577_TGAC_v2_gene37861 Tp57577_TGAC_v2_gene37951 Tp57577_TGAC_v2_gene37989 Tp57577_TGAC_v2_gene38081 Tp57577_TGAC_v2_gene38084 Tp57577_TGAC_v2_gene38128 Tp57577_TGAC_v2_gene38164 Tp57577_TGAC_v2_gene38306 Tp57577_TGAC_v2_gene38307 Tp57577_TGAC_v2_gene38321 Tp57577_TGAC_v2_gene38346 Tp57577_TGAC_v2_gene38367 Tp57577_TGAC_v2_gene3845 Tp57577_TGAC_v2_gene38477 Tp57577_TGAC_v2_gene38589 Tp57577_TGAC_v2_gene38604 Tp57577_TGAC_v2_gene38697 Tp57577_TGAC_v2_gene3884 Tp57577_TGAC_v2_gene38853
Tp57577_TGAC_v2_gene3886 Tp57577_TGAC_v2_gene38882 Tp57577_TGAC_v2_gene3889 Tp57577_TGAC_v2_gene39003 Tp57577_TGAC_v2_gene39077 Tp57577_TGAC_v2_gene39302 Tp57577_TGAC_v2_gene3931 Tp57577_TGAC_v2_gene39310 Tp57577_TGAC_v2_gene39323 Tp57577_TGAC_v2_gene39333 Tp57577_TGAC_v2_gene39354 Tp57577_TGAC_v2_gene39586 Tp57577_TGAC_v2_gene39629 Tp57577_TGAC_v2_gene39701 Tp57577_TGAC_v2_gene39722 Tp57577_TGAC_v2_gene39739 Tp57577_TGAC_v2_gene39810 Tp57577_TGAC_v2_gene39948 Tp57577_TGAC_v2_gene39976 Tp57577_TGAC_v2_gene40061 Tp57577_TGAC_v2_gene40091 Tp57577_TGAC_v2_gene40226 Tp57577_TGAC_v2_gene40263 Tp57577_TGAC_v2_gene40422 Tp57577_TGAC_v2_gene40518
Tp57577_TGAC_v2_gene4056 Tp57577_TGAC_v2_gene40564 Tp57577_TGAC_v2_gene40597 Tp57577_TGAC_v2_gene40663 Tp57577_TGAC_v2_gene40812 Tp57577_TGAC_v2_gene4100 Tp57577_TGAC_v2_gene4169 Tp57577_TGAC_v2_gene4247 Tp57577_TGAC_v2_gene4287 Tp57577_TGAC_v2_gene4359 Tp57577_TGAC_v2_gene436 Tp57577_TGAC_v2_gene454 Tp57577_TGAC_v2_gene4601 Tp57577_TGAC_v2_gene4671 Tp57577_TGAC_v2_gene4725 Tp57577_TGAC_v2_gene4917 Tp57577_TGAC_v2_gene5004 Tp57577_TGAC_v2_gene5061 Tp57577_TGAC_v2_gene5133 Tp57577_TGAC_v2_gene5165 Tp57577_TGAC_v2_gene5316 Tp57577_TGAC_v2_gene5349 Tp57577_TGAC_v2_gene5352 Tp57577_TGAC_v2_gene542 Tp57577_TGAC_v2_gene5469
Tp57577_TGAC_v2_gene5520 Tp57577_TGAC_v2_gene5552 Tp57577_TGAC_v2_gene5611 Tp57577_TGAC_v2_gene5638 Tp57577_TGAC_v2_gene5650 Tp57577_TGAC_v2_gene575 Tp57577_TGAC_v2_gene577 Tp57577_TGAC_v2_gene5783 Tp57577_TGAC_v2_gene582 Tp57577_TGAC_v2_gene5854 Tp57577_TGAC_v2_gene59 Tp57577_TGAC_v2_gene5916 Tp57577_TGAC_v2_gene5968 Tp57577_TGAC_v2_gene6041 Tp57577_TGAC_v2_gene6071 Tp57577_TGAC_v2_gene6095 Tp57577_TGAC_v2_gene6115 Tp57577_TGAC_v2_gene6130 Tp57577_TGAC_v2_gene6205 Tp57577_TGAC_v2_gene6273 Tp57577_TGAC_v2_gene6563 Tp57577_TGAC_v2_gene6642 Tp57577_TGAC_v2_gene6723 Tp57577_TGAC_v2_gene6757 Tp57577_TGAC_v2_gene6851
Tp57577_TGAC_v2_gene6920 Tp57577_TGAC_v2_gene6947 Tp57577_TGAC_v2_gene6955 Tp57577_TGAC_v2_gene6975 Tp57577_TGAC_v2_gene7126 Tp57577_TGAC_v2_gene7171 Tp57577_TGAC_v2_gene7284 Tp57577_TGAC_v2_gene7311 Tp57577_TGAC_v2_gene7407 Tp57577_TGAC_v2_gene749 Tp57577_TGAC_v2_gene7526 Tp57577_TGAC_v2_gene7544 Tp57577_TGAC_v2_gene7552 Tp57577_TGAC_v2_gene7556 Tp57577_TGAC_v2_gene7576 Tp57577_TGAC_v2_gene7595 Tp57577_TGAC_v2_gene764 Tp57577_TGAC_v2_gene7642 Tp57577_TGAC_v2_gene775 Tp57577_TGAC_v2_gene7767 Tp57577_TGAC_v2_gene7850 Tp57577_TGAC_v2_gene7958 Tp57577_TGAC_v2_gene800 Tp57577_TGAC_v2_gene8156 Tp57577_TGAC_v2_gene8175
Tp57577_TGAC_v2_gene8292 Tp57577_TGAC_v2_gene8304 Tp57577_TGAC_v2_gene8310 Tp57577_TGAC_v2_gene8389 Tp57577_TGAC_v2_gene847 Tp57577_TGAC_v2_gene8556 Tp57577_TGAC_v2_gene8583 Tp57577_TGAC_v2_gene8661 Tp57577_TGAC_v2_gene8739 Tp57577_TGAC_v2_gene8760 Tp57577_TGAC_v2_gene8785 Tp57577_TGAC_v2_gene8802 Tp57577_TGAC_v2_gene9033 Tp57577_TGAC_v2_gene9093 Tp57577_TGAC_v2_gene9229 Tp57577_TGAC_v2_gene923 Tp57577_TGAC_v2_gene9267 Tp57577_TGAC_v2_gene9338 Tp57577_TGAC_v2_gene9371 Tp57577_TGAC_v2_gene9426 Tp57577_TGAC_v2_gene966 Tp57577_TGAC_v2_gene9795 Tp57577_TGAC_v2_gene984 Tp57577_TGAC_v2_gene9933
